# Secondary bile acid biosynthesis - Iamia majanohamensis
KEGG pathway ima00121
Organism: Iamia majanohamensis (Prokaryotes > Bacteria > Actinomycetota > Iamia)
The steps and any description are KEGG's general ones. This genome's genes are matched to them by orthology.
Class: Metabolism > Lipid metabolism

## Genes
PO878_20335: glucose 1-dehydrogenase [K00076; EC 1.1.1.159]
